A KEGG organism pathway
Organism: Actinopolyspora erythraea (Prokaryotes > Bacteria > Actinomycetota > Actinopolyspora)
The steps and any description are KEGG's general ones. This genome's genes are matched to them by orthology.
Only part of this genome's gene assignments is listed here.

Genes:
  prcA (CDG81_14135): proteasome alpha subunit [K03432; EC 3.4.25.1]
  prcB (CDG81_14140): proteasome beta subunit [K03433; EC 3.4.25.1]
  arc (CDG81_14190): proteasome-associated ATPase [K13527]

This pathway is Proteasome - Actinopolyspora erythraea.
KEGG pathway aey03050
Class: Genetic Information Processing > Folding, sorting and degradation

The proteasome is a protein-destroying apparatus involved in many essential cellular functions, such as regulation of cell cycle, cell differentiation, signal transduction pathways, antigen processing for appropriate immune responses, stress signaling, inflammatory responses, and apoptosis. It is capable of degrading a variety of cellular proteins in a rapid and timely fashion and most substrate proteins are modified by ubiquitin before their degradation by the proteasome. The proteasome is a large protein complex consisting of a proteolytic core called the 20S particle and ancillary factors that regulate its activity in various ways. The most common form is the 26S proteasome containing one 20S core particle and two 19S regulatory particles that enable the proteasome to degrade ubiquitinated proteins by an ATP-dependent mechanism. Another form is the immunoproteasome containing two 11S regulatory particles, PA28 alpha and PA28 beta, which are induced by interferon gamma under the conditions of intensified immune response. Other regulatory particles include PA28 gamma and PA200. Although PA28 gamma also belongs to a family of activators of the 20S proteasome, it is localized within the nucleus and forms a homoheptamer. PA28 gamma has been implicated in the regulation of cell cycle progression and apoptosis. PA200 has been identified as a large nuclear protein that stimulates proteasomal hydrolysis of peptides.
